Chorismate biosynthesis in Colletotrichum fructicola Nara gc5

Class: Metabolic intermediate biosynthesis. Proteins placed by automatic annotation (unreviewed entries).

Sub-pathway: chorismate from D-erythrose 4-phosphate and phosphoenolpyruvate
Step 1 of 7: 3-deoxy-7-phosphoheptulonate synthase (EC 2.5.1.54). Genes: aro-8 (CGGC5_v012191, A0A7J6IQK0)
  D-erythrose 4-phosphate + phosphoenolpyruvate + H2O = 7-phospho-2-dehydro-3-deoxy-D-arabino-heptonate + phosphate [RHEA:14717]
Step 6 of 7: 3-phosphoshikimate 1-carboxyvinyltransferase (EC 2.5.1.19); 3-dehydroquinate synthase (EC 4.2.3.4); 3-dehydroquinate dehydratase (EC 4.2.1.10); shikimate dehydrogenase (NADP(+)) (EC 1.1.1.25); shikimate kinase (EC 2.7.1.71). Genes: CGGC5_v008961 (A0A7J6IYB0)
  3-phosphoshikimate + phosphoenolpyruvate = 5-O-(1-carboxyvinyl)-3-phosphoshikimate + phosphate [RHEA:21256]
  7-phospho-2-dehydro-3-deoxy-D-arabino-heptonate = 3-dehydroquinate + phosphate [RHEA:21968]
  3-dehydroquinate = 3-dehydroshikimate + H2O [RHEA:21096]
  shikimate + NADP(+) = 3-dehydroshikimate + NADPH + H(+) [RHEA:17737]
  shikimate + ATP = 3-phosphoshikimate + ADP + H(+) [RHEA:13121]
Step 7 of 7: chorismate synthase (EC 4.2.3.5). Genes: aro-2 (CGGC5_v009982, A0A7J6J436)
  5-O-(1-carboxyvinyl)-3-phosphoshikimate = chorismate + phosphate [RHEA:21020]

Not placed at a step:
Other members. Genes: CGGC5_v010537 (A0A7J6IXL1)
